Sterol Biosynthesis in Blattabacterium cuenoti BPAA
Subsystem of EMBL GEMs Blattabacterium cuenoti BPAA, a genome-scale metabolic model of Blattabacterium cuenoti BPAA. It holds 3 reactions and 1 gene.
The model file names no subsystems; reactions are grouped by the subsystem or pathway that their identifiers have in BiGG, VMH, KEGG or MetaCyc, so a group may be only a fragment of its pathway.

- ATP + R Mevalonate => ADP + H+ + R 5 Phosphomevalonate in the cytosol. Mevalonate kinase  atp (EC 2.7.1.36), no gene assigned.
- ATP + R 5 Phosphomevalonate => ADP + R 5 Diphosphomevalonate in the cytosol. Phosphomevalonate kinase (EC 2.7.4.2), no gene assigned.
- ATP + R 5 Diphosphomevalonate => ADP + CO2 + Isopentenyl diphosphate + Phosphate in the cytosol. Diphosphomevalonate decarboxylase (EC 4.1.1.33), encoded by WP_041178710.1.